A KEGG organism pathway
Organism: Brachyspira intermedia (Prokaryotes > Bacteria > Spirochaetota > Brachyspira)
The steps and any description are KEGG's general ones. This genome's genes are matched to them by orthology.

Genes:
rpoB (Bint_2349): DNA-directed RNA polymerase beta subunit [K03043; EC 2.7.7.6]
rpoC (Bint_2348): DNA-directed RNA polymerase beta' subunit [K03046; EC 2.7.7.6]
rpoA (Bint_2523): DNA-directed RNA polymerase alpha subunit [K03040; EC 2.7.7.6]
Bint_2871: hypothetical protein [K03048]

The pathway described above: RNA polymerase - Brachyspira intermedia
KEGG pathway bip03020
Class: Genetic Information Processing > Transcription
